N-acetylmuramate degradation in Aequorivita soesokkakensis

Class: Amino-sugar metabolism. Proteins placed by automatic annotation (unreviewed entries).

Member: N-acetylmuramic acid 6-phosphate etherase (EC 4.2.1.126). Genes: murQ (A7A78_12880, A0A1A9LEU3)
  N-acetyl-D-muramate 6-phosphate + H2O = N-acetyl-D-glucosamine 6-phosphate + (R)-lactate [RHEA:26410]
